Exchange/demand reaction in Paeniclostridium sordellii R30684
Subsystem of AGORA2 Paeniclostridium sordellii R30684, a genome-scale metabolic model of Paeniclostridium sordellii R30684, version 2.01. It holds 150 reactions and 110 genes.
Reactions are grouped by the subsystem they have in other AGORA2 strains.

1. Demand for ATP, Cytosolic
   ATP + Water -> ADP + proton + hydrogenphosphate  (cytoplasm)
   MetaNetX MNXR892

2. DNA replication
   -> DNA replication  (cytoplasm)
   Genes: Paeniclostridium_sordellii_R30684__.RAST.CDS.3452 and unknown genes and Paeniclostridium_sordellii_R30684__.RAST.CDS.2414 and Paeniclostridium_sordellii_R30684__.RAST.CDS.2329 and Paeniclostridium_sordellii_R30684__.RAST.CDS.1757 and Paeniclostridium_sordellii_R30684__.RAST.CDS.2312 and Paeniclostridium_sordellii_R30684__.RAST.CDS.3295 and unknown gene and Paeniclostridium_sordellii_R30684__.RAST.CDS.1134 and Paeniclostridium_sordellii_R30684__.RAST.CDS.2914 and Paeniclostridium_sordellii_R30684__.RAST.CDS.1758 and Paeniclostridium_sordellii_R30684__.RAST.CDS.2566 and (Paeniclostridium_sordellii_R30684__.RAST.CDS.2627 or Paeniclostridium_sordellii_R30684__.RAST.CDS.1119 or Paeniclostridium_sordellii_R30684__.RAST.CDS.3270) and Paeniclostridium_sordellii_R30684__.RAST.CDS.2165 and Paeniclostridium_sordellii_R30684__.RAST.CDS.3290 and unknown gene and Paeniclostridium_sordellii_R30684__.RAST.CDS.3497 and Paeniclostridium_sordellii_R30684__.RAST.CDS.1913 and Paeniclostridium_sordellii_R30684__.RAST.CDS.3296 and unknown gene and (Paeniclostridium_sordellii_R30684__.RAST.CDS.1721 or Paeniclostridium_sordellii_R30684__.RAST.CDS.1802 or Paeniclostridium_sordellii_R30684__.RAST.CDS.2561) and Paeniclostridium_sordellii_R30684__.RAST.CDS.3292

3. Protein biosynthesis
   -> Protein biosynthesis  (cytoplasm)
   Genes: Paeniclostridium_sordellii_R30684__.RAST.CDS.2095 and Paeniclostridium_sordellii_R30684__.RAST.CDS.2159 and Paeniclostridium_sordellii_R30684__.RAST.CDS.2401 and Paeniclostridium_sordellii_R30684__.RAST.CDS.2078 and Paeniclostridium_sordellii_R30684__.RAST.CDS.2097 and Paeniclostridium_sordellii_R30684__.RAST.CDS.2109 and Paeniclostridium_sordellii_R30684__.RAST.CDS.2801 and Paeniclostridium_sordellii_R30684__.RAST.CDS.2321 and Paeniclostridium_sordellii_R30684__.RAST.CDS.2978 and unknown gene and Paeniclostridium_sordellii_R30684__.RAST.CDS.1835 and Paeniclostridium_sordellii_R30684__.RAST.CDS.1707 and (Paeniclostridium_sordellii_R30684__.RAST.CDS.124 or Paeniclostridium_sordellii_R30684__.RAST.CDS.3030) and unknown gene and Paeniclostridium_sordellii_R30684__.RAST.CDS.2093 and Paeniclostridium_sordellii_R30684__.RAST.CDS.2098 and Paeniclostridium_sordellii_R30684__.RAST.CDS.2163 and Paeniclostridium_sordellii_R30684__.RAST.CDS.2155 and Paeniclostridium_sordellii_R30684__.RAST.CDS.2412 and Paeniclostridium_sordellii_R30684__.RAST.CDS.2100 and Paeniclostridium_sordellii_R30684__.RAST.CDS.1946 and Paeniclostridium_sordellii_R30684__.RAST.CDS.3289 and Paeniclostridium_sordellii_R30684__.RAST.CDS.3068 and Paeniclostridium_sordellii_R30684__.RAST.CDS.2090 and unknown gene and Paeniclostridium_sordellii_R30684__.RAST.CDS.2150 and Paeniclostridium_sordellii_R30684__.RAST.CDS.2108 and Paeniclostridium_sordellii_R30684__.RAST.CDS.2432 and Paeniclostridium_sordellii_R30684__.RAST.CDS.2101 and Paeniclostridium_sordellii_R30684__.RAST.CDS.2092 and Paeniclostridium_sordellii_R30684__.RAST.CDS.2979 and Paeniclostridium_sordellii_R30684__.RAST.CDS.2106 and Paeniclostridium_sordellii_R30684__.RAST.CDS.2986 and Paeniclostridium_sordellii_R30684__.RAST.CDS.2153 and Paeniclostridium_sordellii_R30684__.RAST.CDS.2082 and Paeniclostridium_sordellii_R30684__.RAST.CDS.2091 and (Paeniclostridium_sordellii_R30684__.RAST.CDS.257 or Paeniclostridium_sordellii_R30684__.RAST.CDS.3069) and Paeniclostridium_sordellii_R30684__.RAST.CDS.2105 and Paeniclostridium_sordellii_R30684__.RAST.CDS.2390 and Paeniclostridium_sordellii_R30684__.RAST.CDS.1912 and Paeniclostridium_sordellii_R30684__.RAST.CDS.2970 and Paeniclostridium_sordellii_R30684__.RAST.CDS.2083 and Paeniclostridium_sordellii_R30684__.RAST.CDS.2081 and Paeniclostridium_sordellii_R30684__.RAST.CDS.3265 and Paeniclostridium_sordellii_R30684__.RAST.CDS.1201 and Paeniclostridium_sordellii_R30684__.RAST.CDS.2154 and Paeniclostridium_sordellii_R30684__.RAST.CDS.2974 and Paeniclostridium_sordellii_R30684__.RAST.CDS.2096 and Paeniclostridium_sordellii_R30684__.RAST.CDS.1944 and Paeniclostridium_sordellii_R30684__.RAST.CDS.1836 and Paeniclostridium_sordellii_R30684__.RAST.CDS.3440 and Paeniclostridium_sordellii_R30684__.RAST.CDS.3195 and Paeniclostridium_sordellii_R30684__.RAST.CDS.3483 and Paeniclostridium_sordellii_R30684__.RAST.CDS.2429 and Paeniclostridium_sordellii_R30684__.RAST.CDS.1849 and Paeniclostridium_sordellii_R30684__.RAST.CDS.2072 and Paeniclostridium_sordellii_R30684__.RAST.CDS.2094 and Paeniclostridium_sordellii_R30684__.RAST.CDS.2107 and Paeniclostridium_sordellii_R30684__.RAST.CDS.2089 and Paeniclostridium_sordellii_R30684__.RAST.CDS.2325 and Paeniclostridium_sordellii_R30684__.RAST.CDS.2099 and (Paeniclostridium_sordellii_R30684__.RAST.CDS.835 or Paeniclostridium_sordellii_R30684__.RAST.CDS.2605) and Paeniclostridium_sordellii_R30684__.RAST.CDS.2103 and Paeniclostridium_sordellii_R30684__.RAST.CDS.2073 and (Paeniclostridium_sordellii_R30684__.RAST.CDS.2136 or Paeniclostridium_sordellii_R30684__.RAST.CDS.244) and Paeniclostridium_sordellii_R30684__.RAST.CDS.2149 and Paeniclostridium_sordellii_R30684__.RAST.CDS.3271 and Paeniclostridium_sordellii_R30684__.RAST.CDS.2102 and Paeniclostridium_sordellii_R30684__.RAST.CDS.3203 and Paeniclostridium_sordellii_R30684__.RAST.CDS.3269 and Paeniclostridium_sordellii_R30684__.RAST.CDS.1933 and Paeniclostridium_sordellii_R30684__.RAST.CDS.1772 and (Paeniclostridium_sordellii_R30684__.RAST.CDS.2080 or Paeniclostridium_sordellii_R30684__.RAST.CDS.2699) and unknown gene and Paeniclostridium_sordellii_R30684__.RAST.CDS.2138 and Paeniclostridium_sordellii_R30684__.RAST.CDS.2104 and Paeniclostridium_sordellii_R30684__.RAST.CDS.2973

4. RNA transcription
   -> RNA transcription  (cytoplasm)
   Genes: Paeniclostridium_sordellii_R30684__.RAST.CDS.2361 and Paeniclostridium_sordellii_R30684__.RAST.CDS.3288 and Paeniclostridium_sordellii_R30684__.RAST.CDS.2079 and (Paeniclostridium_sordellii_R30684__.RAST.CDS.2774 or Paeniclostridium_sordellii_R30684__.RAST.CDS.1133) and unknown gene and Paeniclostridium_sordellii_R30684__.RAST.CDS.1715 and Paeniclostridium_sordellii_R30684__.RAST.CDS.2152 and Paeniclostridium_sordellii_R30684__.RAST.CDS.2151 and Paeniclostridium_sordellii_R30684__.RAST.CDS.2322 and unknown gene and Paeniclostridium_sordellii_R30684__.RAST.CDS.2331 and unknown genes

Boundary reactions, cytoplasm, leaves the system: 4-Hydroxy-benzyl alcohol; 5-deoxyribose; Hydroquinone; Biotin.

Boundary reactions, extracellular, both ways: 1,2-Diacyl-sn-glycerol (dioctadecanoyl, n-C18:0); meso-2,6-Diaminoheptanedioate; 4-Aminobutanoate; L-cysteate(1-); Acetate; Acetaldehyde; N-acetyl-D-glucosamine; Adenosine; Adenosylcobalamin; D-alanine; L-alanine; L-alanyl-L-aspartate; L-alanyl-L-glutamine; L-alanyl-L-glutamate; L-alanylglycine; L-alanyl-L-histidine; L-alanyl-L-leucine; L-alanyl-L-threonine; Arbutin; L-arginine; Arsenobetaine; arsenite; arsenate; L-aspartate; (R)-3-hydroxybutyrate; Biotin; Butyrate; butanesulfonate; calcium(2+); Cob(I)alamin; Cob(II)alamin; Cadmium; cellobiose; L-cysteinylglycine; Methanethiol; Chloride; Carbon dioxide; Co2+; chromate; Cu2+; Cytidine; 2-deoxyadenosine; Deoxycytidine; Deoxyguanosine; Deoxyinosine; 2-deoxy-D-ribose; Deoxyuridine; ethanesulfonate; Ethanol; Fe2+; Fe3+; Ferrichrome; Formate; D-Fructose; galactitol; D-Glucosamine; glycolaldehyde; D-glucose; L-glutamate; Glycine; Glycyl-L-asparagine; Glycyl-L-aspartate; glycine betaine; Glycerol; Glycerol 3-phosphate; Gly-Cys; Glycyl-L-glutamine; Glycyl-L-glutamate; Glycylleucine; Glycyl-L-methionine; Glycylphenylalanine; Glycylproline; Glycyl-L-tyrosine; proton; Hydrogen; Water; hexanesulfonate; Hg2+; L-histidine; Hypoxanthine; L-isoleucine; Indole; Inosine; Isethionic acid; Isobutyrate, 2-Methylpropanoate; Isocaproate; Isovalerate, 3-Methylbutanoate; potassium; D-lactate; L-leucine; L-lysine; Maltose; D-Mannose; L-methionine; L-methionyl-L-alanine; magnesium; Mn2+; D-Mannitol; 3-(n-Morpholino)Propanesulfonic Acid; Menaquinone 7; methanesulfonate; Sodium; Nicotinate; Ammonium; O2; Ornithine; phenylacetate; Lead; L-phenylalanine; Protoheme; keto-phenylpyruvate; hydrogenphosphate; (R)-Pantothenate; Propionate; L-proline; Putrescine; Ubiquinone-8; D-ribose; Riboflavin; Salicin; D-glucitol; L-serine; Siroheme; sulfate; Spermidine; Succinate; Sucrose; sulfoacetate; Taurine; Thiamin; L-threonine; Thymidine; Trehalose; L-tryptophan; L-tyrosine; uracil; Urea; Uridine; L-valine; Zinc.

Boundary reactions, cytoplasm, both ways: Produced biomass; Peptidoglycan polymer (n-1 subunits).